Protein ubiquitination in Rhizopogon vesiculosus

Class: Protein modification. Proteins placed by automatic annotation (unreviewed entries).

Other members. Genes: AZE42_01396 (A0A1J8PKA0), AZE42_03541 (A0A1J8PMS3), AZE42_04967 (A0A1J8PZV4), AZE42_00927 (A0A1J8Q2J1), AZE42_01114 (A0A1J8Q7F5), AZE42_01649 (A0A1J8QDL1), AZE42_05869 (A0A1J8QH78), AZE42_01829 (A0A1J8QL77), AZE42_06863 (A0A1J8QLJ0), AZE42_09116 (A0A1J8QVI4), AZE42_01761 (A0A1J8RA36)
